TYSND1 cleaves peroxisomal proteins

Organism: Xenopus tropicalis
Source: Reactome R-XTR-9033500; GO: protein processing (GO:0016485)

Inferred computationally, by protein orthology, from the curated human pathway; names of forms and residue numbers follow that pathway's proteins.

Parent pathway: Peroxisomal protein import

Evidence (PubMed): 18952862, 23459139, 22002062

Steps:

Reaction 1: TYSND1 cleaves TYSND1
Inputs: TYSND1 + H2O
Outputs: TYSND1(1-110) + TYSND1(111-566)
Compartment: peroxisomal matrix
Catalyst: TYSND1, serine-type endopeptidase activity (EC 3.4.21.-)
Evidence (PubMed): 22002062
Follows, from another pathway: Cargo of PEX5S,L translocates from the cytosol to the peroxisomal matrix (in Peroxisomal protein import)

Genes (1): tysnd1